MapMan bin: Cytoskeleton organisation > microtubular network > Kinesin microtubule-based motor protein activities > motor protein (Kinesin-5)
Species: Vanilla planifolia
Database: MapMan bin assignment (PLAZA 5.0)
Identifier: 20.1.3.4
Parent bin: Cytoskeleton organisation > microtubular network > Kinesin microtubule-based motor protein activities

Genes assigned to this bin (5):
- HPP92_000644
- HPP92_000702
- HPP92_001353
- HPP92_001364
- HPP92_013814
